FAD biosynthesis in Streptomyces mangrovi

Class: Cofactor biosynthesis. Proteins placed by automatic annotation (unreviewed entries).

Sub-pathway: FAD from FMN
Step 1 of 1: FAD synthase (EC 2.7.7.2); riboflavin kinase (EC 2.7.1.26). Genes: SAMN05192584_112137 (A0A1I4ENX6)
  FMN + ATP + H(+) = FAD + diphosphate [RHEA:17237]
  riboflavin + ATP = FMN + ADP + H(+) [RHEA:14357]
